DUMP biosynthesis in Paracoccus aminophilus JCM 7686

Class: Pyrimidine metabolism. Proteins placed by automatic annotation (unreviewed entries).

Sub-pathway: dUMP from dCTP (dUTP route)
Step 2 of 2: dUTP diphosphatase (EC 3.6.1.23). Genes: dut (JCM7686_2872, S5YEM1)
  dUTP + H2O = dUMP + diphosphate + H(+) [RHEA:10248]
